NAD biosynthesis in Frankia alni ACN14a

Genome GCF_000058485.1 (Actinomycetota); 7 of 9 orthologous groups present.

- NadB, Aspartate oxidase (COG0029; EC 1.4.3.16): FRAAL_RS29120 (WP_011607709.1, 566 aa)
  L-aspartate + O2 = iminosuccinate + H2O2
- NadA, Quinolinate synthase (COG0379; EC 2.5.1.72): FRAAL_RS22365 (WP_011606235.1, 401 aa)
  iminosuccinate + dihydroxyacetone phosphate = quinolinate + phosphate + 2 H2O + H(+)
- NadC, Nicotinate-nucleotide pyrophosphorylase (COG0157; EC 2.4.2.19): FRAAL_RS29125 (WP_050997473.1, 331 aa)
  nicotinate beta-D-ribonucleotide + CO2 + diphosphate = quinolinate + 5-phospho-alpha-D-ribose 1-diphosphate + 2 H(+)
- PncB, Nicotinate phosphoribosyltransferase (COG1488; EC 6.3.4.21): FRAAL_RS06505 (WP_011602683.1, 522 aa)
  5-phospho-alpha-D-ribose 1-diphosphate + nicotinate + ATP + H2O = nicotinate beta-D-ribonucleotide + ADP + phosphate + diphosphate
- NadD, Nicotinate mononucleotide adenylyltransferase (COG1057; EC 2.7.7.18): FRAAL_RS08400 (WP_173402737.1, 190 aa)
  nicotinate beta-D-ribonucleotide + ATP + H(+) = deamido-NAD(+) + diphosphate
- NadE, NAD+ synthase (COG0171; EC 6.3.1.5): FRAAL_RS14220 (WP_011604400.1, 713 aa)
  deamido-NAD(+) + NH4(+) + ATP = AMP + diphosphate + NAD(+) + H(+)
- PncC, Nicotinamide mononucleotide deamidase (COG1546; EC 3.5.1.42): FRAAL_RS24960 (WP_011606806.1, 437 aa)
  beta-nicotinamide D-ribonucleotide + H2O = nicotinate beta-D-ribonucleotide + NH4(+)
Not found in this genome: NadR (COG1056), NadR3 (COG3172)
